Aminobenzoate degradation - Thalassovita mediterranea
KEGG pathway tmd00627
Organism: Thalassovita mediterranea (Prokaryotes > Bacteria > Alphaproteobacteria > Thalassovita)
Derived from the reference map by orthology, which does not show that the pathway is active here.
Class: Metabolism > Xenobiotics biodegradation and metabolism

## Reactions
- Crotonoyl-CoA => (S)-3-Hydroxybutanoyl-CoA. (S)-3-Hydroxybutanoyl-CoA <=> Crotonoyl-CoA + H2O (R03026, EC 4.2.1.17). Catalysed by enoyl-CoA hydratase: KUV46_03700.
- Thiobenzamide => Thiobenzamide S-oxide. Thiobenzamide + Oxygen + NADPH + H+ <=> Thiobenzamide S-oxide + NADP+ + H2O (R07836, EC 1.14.13.-). Catalysed by monooxygenase: KUV46_11010.
- Thiobenzamide S-oxide => Thiobenzamide S,S-dioxide. Thiobenzamide S-oxide + NADPH + H+ + Oxygen <=> Thiobenzamide S,S-dioxide + NADP+ + H2O (R07837, EC 1.14.13.-). Catalysed by monooxygenase: KUV46_11010.
- Benzamide => Benzoate. Benzamide + H2O <=> Benzoate + Ammonia (R05590, EC 3.5.1.4). Catalysed by amidase: KUV46_15215.
